Organism: Acidihalobacter ferrooxydans. Proteins placed by automatic annotation (unreviewed entries).

Member: D-alanine--D-alanine ligase (EC 6.3.2.4). Genes: ddl (BW247_02735, A0A1P8UE58)
  2 D-alanine + ATP = D-alanyl-D-alanine + ADP + phosphate + H(+) [RHEA:11224]
Member: UDP-N-acetylmuramate dehydrogenase (EC 1.3.1.98). Genes: murB (BW247_02730, A0A1P8UE51)
  UDP-N-acetyl-alpha-D-muramate + NADP(+) = UDP-N-acetyl-3-O-(1-carboxyvinyl)-alpha-D-glucosamine + NADPH + H(+) [RHEA:12248]
Member: glutamate racemase (EC 5.1.1.3). Genes: murI (BW247_13880, A0A1P8UJP4)
  L-glutamate = D-glutamate [RHEA:12813]
Member: UDP-N-acetylmuramoyl-L-alanine--D-glutamate ligase (EC 6.3.2.9). Genes: murD (BW247_02710, A0A1P8UKY2)
  UDP-N-acetyl-alpha-D-muramoyl-L-alanine + D-glutamate + ATP = UDP-N-acetyl-alpha-D-muramoyl-L-alanyl-D-glutamate + ADP + phosphate + H(+) [RHEA:16429]
Member: UDP-N-acetylglucosamine 1-carboxyvinyltransferase (EC 2.5.1.7). Genes: murA (BW247_04615, A0A1P8UF93)
  phosphoenolpyruvate + UDP-N-acetyl-alpha-D-glucosamine = UDP-N-acetyl-3-O-(1-carboxyvinyl)-alpha-D-glucosamine + phosphate [RHEA:18681]
Member: UDP-N-acetylmuramate--L-alanine ligase (EC 6.3.2.8). Genes: murC (BW247_02725, A0A1P8UKX9)
  UDP-N-acetyl-alpha-D-muramate + L-alanine + ATP = UDP-N-acetyl-alpha-D-muramoyl-L-alanine + ADP + phosphate + H(+) [RHEA:23372]
Member: UDP-N-acetylmuramoyl-L-alanyl-D-glutamate--2,6-diaminopimelate ligase (EC 6.3.2.13). Genes: murE (BW247_02695, A0A1P8UKY0)
  UDP-N-acetyl-alpha-D-muramoyl-L-alanyl-D-glutamate + meso-2,6-diaminopimelate + ATP = UDP-N-acetyl-alpha-D-muramoyl-L-alanyl-gamma-D-glutamyl-meso-2,6-diaminopimelate + ADP + phosphate + H(+) [RHEA:23676]
Member: peptidoglycan glycosyltransferase (EC 2.4.99.28). Genes: mrdB (BW247_02085, A0A1P8UDV8), ftsW (BW247_02715, A0A1P8UE92), BW247_03880 (A0A1P8UES0), BW247_10430 (A0A1P8UI62), BW247_15470 (A0A1P8UKG3), mrdB (BW247_14295, A0A1P8ULM6)
  [GlcNAc-(1->4)-Mur2Ac(oyl-L-Ala-gamma-D-Glu-L-Lys-D-Ala-D-Ala)](n)-di-trans,octa-cis-undecaprenyl diphosphate + beta-D-GlcNAc-(1->4)-Mur2Ac(oyl-L-Ala-gamma-D-Glu-L-Lys-D-Ala-D-Ala)-di-trans,octa-cis-undecaprenyl diphosphate = [GlcNAc-(1->4)-Mur2Ac(oyl-L-Ala-gamma-D-Glu-L-Lys-D-Ala-D-Ala)](n+1)-di-trans,octa-cis-undecaprenyl diphosphate + di-trans,octa-cis-undecaprenyl diphosphate + H(+) [RHEA:23708]
Member: UDP-N-acetylmuramoyl-tripeptide--D-alanyl-D-alanine ligase (EC 6.3.2.10). Genes: murF (BW247_02700, A0A1P8UEA7)
  D-alanyl-D-alanine + UDP-N-acetyl-alpha-D-muramoyl-L-alanyl-gamma-D-glutamyl-meso-2,6-diaminopimelate + ATP = UDP-N-acetyl-alpha-D-muramoyl-L-alanyl-gamma-D-glutamyl-meso-2,6-diaminopimeloyl-D-alanyl-D-alanine + ADP + phosphate + H(+) [RHEA:28374]
Member: phospho-N-acetylmuramoyl-pentapeptide-transferase (EC 2.7.8.13). Genes: mraY (BW247_02705, A0A1P8UEB8)
  UDP-N-acetyl-alpha-D-muramoyl-L-alanyl-gamma-D-glutamyl-meso-2,6-diaminopimeloyl-D-alanyl-D-alanine + di-trans,octa-cis-undecaprenyl phosphate = di-trans,octa-cis-undecaprenyl diphospho-N-acetyl-alpha-D-muramoyl-L-alanyl-D-glutamyl-meso-2,6-diaminopimeloyl-D-alanyl-D-alanine + UMP [RHEA:28386]
Other members. Genes: murE (BW247_00835, A0A1P8UDB7), ftsI (BW247_02690, A0A1P8UE49), BW247_03300 (A0A1P8UEM5), BW247_07485 (A0A1P8UGI1), mrdA (BW247_14300, A0A1P8UJU2), BW247_14355 (A0A1P8UJV4), BW247_14280 (A0A1P8UJV7), BW247_14270 (A0A1P8UJY5), murJ (BW247_00220, A0A1P8UKU8)

Pathway: peptidoglycan biosynthesis (cell wall biogenesis) in Acidihalobacter ferrooxydans.
